Pathway: Valine, leucine and isoleucine biosynthesis - Oryza glaberrima (African rice)
KEGG pathway ogl00290
Organism: Oryza glaberrima (African rice) (Eukaryotes > Plants > Monocots > Grass family)
Projected from a reference pathway through KEGG orthologs, so not all of it need apply to this organism.
Class: Metabolism > Amino acid metabolism

## Valine/isoleucine biosynthesis, pyruvate => valine / 2-oxobutanoate => isoleucine (module M00019, complete in this genome)
Step 1: Pyruvate => (S)-2-Acetolactate. (S)-2-Acetolactate + CO2 <=> 2 Pyruvate (R00226, EC 2.2.1.6). Catalysed by acetolactate synthase I/II/III large subunit: 127762130, 127769886, 127771277; acetolactate synthase I/III small subunit: 127755951, 127762915.
Step 2: (S)-2-Acetolactate <=> 3-Hydroxy-3-methyl-2-oxobutanoic acid (R05071, EC 1.1.1.86). Catalysed by ketol-acid reductoisomerase: 127753834, 127774344.
Step 3: 3-Hydroxy-3-methyl-2-oxobutanoic acid <=> (R)-2,3-Dihydroxy-3-methylbutanoate. (R)-2,3-Dihydroxy-3-methylbutanoate + NADP+ <=> 3-Hydroxy-3-methyl-2-oxobutanoic acid + NADPH + H+ (R04440, EC 1.1.1.86). Catalysed by ketol-acid reductoisomerase: 127753834, 127774344.
- Alternative to steps 2-3: (S)-2-Acetolactate => (R)-2,3-Dihydroxy-3-methylbutanoate. (R)-2,3-Dihydroxy-3-methylbutanoate + NADP+ <=> (S)-2-Acetolactate + NADPH + H+ (R04439, EC 1.1.1.86). Catalysed by ketol-acid reductoisomerase: 127753834, 127774344.
Step 4: (R)-2,3-Dihydroxy-3-methylbutanoate => 3-Methyl-2-oxobutanoic acid. (R)-2,3-Dihydroxy-3-methylbutanoate <=> 3-Methyl-2-oxobutanoic acid + H2O (R04441, EC 4.2.1.9). Catalysed by dihydroxy-acid dehydratase: 127781417.
Step 5: 3-Methyl-2-oxobutanoic acid => L-Valine. L-Valine + 2-Oxoglutarate <=> 3-Methyl-2-oxobutanoic acid + L-Glutamate (R01214, EC 2.6.1.42). Catalysed by branched-chain amino acid aminotransferase: 127753085, 127765489, 127768085, 127770395.
Step 6: New starting compound: 2-Oxobutanoate => (S)-2-Aceto-2-hydroxybutanoate. Pyruvate + 2-Oxobutanoate <=> (S)-2-Aceto-2-hydroxybutanoate + CO2 (R08648, EC 2.2.1.6). Catalysed by acetolactate synthase I/II/III large subunit: 127762130, 127769886, 127771277; acetolactate synthase I/III small subunit: 127755951, 127762915.
Step 7: (S)-2-Aceto-2-hydroxybutanoate <=> (R)-3-Hydroxy-3-methyl-2-oxopentanoate (R05069, EC 1.1.1.86). Catalysed by ketol-acid reductoisomerase: 127753834, 127774344.
Step 8: (R)-3-Hydroxy-3-methyl-2-oxopentanoate <=> (R)-2,3-Dihydroxy-3-methylpentanoate. (R)-2,3-Dihydroxy-3-methylpentanoate + NADP+ <=> (R)-3-Hydroxy-3-methyl-2-oxopentanoate + NADPH + H+ (R05068, EC 1.1.1.86). Catalysed by ketol-acid reductoisomerase: 127753834, 127774344.
Step 9: (R)-2,3-Dihydroxy-3-methylpentanoate => (S)-3-Methyl-2-oxopentanoic acid. (R)-2,3-Dihydroxy-3-methylpentanoate <=> (S)-3-Methyl-2-oxopentanoic acid + H2O (R05070, EC 4.2.1.9). Catalysed by dihydroxy-acid dehydratase: 127781417.
Step 10: (S)-3-Methyl-2-oxopentanoic acid => L-Isoleucine. L-Isoleucine + 2-Oxoglutarate <=> (S)-3-Methyl-2-oxopentanoic acid + L-Glutamate (R02199, EC 2.6.1.42). Catalysed by branched-chain amino acid aminotransferase: 127753085, 127765489, 127768085, 127770395.

## Leucine biosynthesis, 2-oxoisovalerate => 2-oxoisocaproate (module M00432, complete in this genome)
Step 1: 3-Methyl-2-oxobutanoic acid + Acetyl-CoA => alpha-Isopropylmalate. alpha-Isopropylmalate + CoA <=> Acetyl-CoA + 3-Methyl-2-oxobutanoic acid + H2O (R01213, EC 2.3.3.13). Catalysed by 2-isopropylmalate synthase: 127755489, 127757502.
Step 2: alpha-Isopropylmalate <=> (2R,3S)-3-Isopropylmalate. alpha-Isopropylmalate <=> 2-Isopropylmaleate + H2O (R03968, EC 4.2.1.33). Catalysed by 3-isopropylmalate/(R)-2-methylmalate dehydratase large subunit: 127764076; 3-isopropylmalate/(R)-2-methylmalate dehydratase small subunit: 127763264. Then: (2R,3S)-3-Isopropylmalate <=> 2-Isopropylmaleate + H2O (R04001, EC 4.2.1.33). Catalysed by 3-isopropylmalate/(R)-2-methylmalate dehydratase large subunit: 127764076; 3-isopropylmalate/(R)-2-methylmalate dehydratase small subunit: 127763264.
Step 3: (2R,3S)-3-Isopropylmalate => 4-Methyl-2-oxopentanoate. (2R,3S)-3-Isopropylmalate + NAD+ <=> (2S)-2-Isopropyl-3-oxosuccinate + NADH + H+ (R04426, EC 1.1.1.85). Catalysed by 3-isopropylmalate dehydrogenase: 127768192. Then: 4-Methyl-2-oxopentanoate + CO2 <=> (2S)-2-Isopropyl-3-oxosuccinate (R01652). Non-enzymatic.

## Isoleucine biosynthesis, pyruvate => 2-oxobutanoate (module M00535, partly present)
Step 1: Pyruvate => (R)-2-Methylmalate. Reaction R07399. No gene is listed for this step.
Step 2: (R)-2-Methylmalate => 2-Methylmaleate. (R)-2-Methylmalate <=> 2-Methylmaleate + H2O (R03896, EC 4.2.1.35). Catalysed by 3-isopropylmalate/(R)-2-methylmalate dehydratase large subunit: 127764076; 3-isopropylmalate/(R)-2-methylmalate dehydratase small subunit: 127763264.
Step 3: 2-Methylmaleate => D-erythro-3-Methylmalate. 2-Methylmaleate + H2O <=> D-erythro-3-Methylmalate (R03898, EC 4.2.1.35). Catalysed by 3-isopropylmalate/(R)-2-methylmalate dehydratase large subunit: 127764076; 3-isopropylmalate/(R)-2-methylmalate dehydratase small subunit: 127763264.
Step 4: D-erythro-3-Methylmalate => 2-Oxobutanoate. 2-Oxobutanoate + CO2 + NADH + H+ <=> D-erythro-3-Methylmalate + NAD+ (R00994, EC 1.1.1.85). Catalysed by 3-isopropylmalate dehydrogenase: 127768192.

## Further reactions
- L-Threonine => 2-Oxobutanoate. L-Threonine <=> 2-Oxobutanoate + Ammonia (R00996, EC 4.3.1.19). Catalysed by threonine dehydratase: 127768176.
- L-Leucine <=> 4-Methyl-2-oxopentanoate. L-Leucine + 2-Oxoglutarate <=> 4-Methyl-2-oxopentanoate + L-Glutamate (R01090, EC 2.6.1.42). Catalysed by branched-chain amino acid aminotransferase: 127753085, 127765489, 127768085, 127770395.

## Modules complete in this genome
- Valine/isoleucine biosynthesis, pyruvate => valine / 2-oxobutanoate => isoleucine (M00019)
- Isoleucine biosynthesis, threonine => 2-oxobutanoate => isoleucine (M00570)
- Leucine biosynthesis, 2-oxoisovalerate => 2-oxoisocaproate (M00432)
